# Sevir.9G489200 targets

Organism: Setaria viridis
Source: PlantRegMap
Method: promoter scan with the factor's binding motif, no further support

Genes with the motif in their promoter (495):
Sevir.9G032400, Sevir.9G026900, Sevir.3G044400, Sevir.2G334000, Sevir.7G224200, Sevir.7G166900, Sevir.1G228500, Sevir.5G440400, Sevir.3G095900, Sevir.8G100000, Sevir.4G090700, Sevir.9G238600, Sevir.3G346200, Sevir.5G192100, Sevir.3G239000, Sevir.2G306400, Sevir.3G173500, Sevir.3G365400, Sevir.9G509000, Sevir.1G086500, Sevir.5G065100, Sevir.9G498000, Sevir.8G105300, Sevir.5G379600, Sevir.6G147200,
Sevir.8G159600, Sevir.7G128200, Sevir.6G014800, Sevir.3G072300, Sevir.2G399100, Sevir.2G326200, Sevir.9G204100, Sevir.9G016600, Sevir.6G065000, Sevir.7G115400, Sevir.3G290200, Sevir.3G109700, Sevir.2G226800, Sevir.5G230800, Sevir.4G067200, Sevir.2G140600, Sevir.1G072700, Sevir.8G258900, Sevir.4G054100, Sevir.5G015000, Sevir.6G153400, Sevir.9G346000, Sevir.8G140800, Sevir.7G174700, Sevir.3G405400,
Sevir.3G001900, Sevir.4G256600, Sevir.5G459400, Sevir.3G275800, Sevir.3G364900, Sevir.9G137800, Sevir.3G186100, Sevir.4G146900, Sevir.1G178200, Sevir.9G243200, Sevir.5G162200, Sevir.2G124500, Sevir.6G106600, Sevir.7G207700, Sevir.2G133500, Sevir.9G067200, Sevir.5G319700, Sevir.2G205500, Sevir.8G169000, Sevir.7G294000, Sevir.2G204300, Sevir.8G106200, Sevir.6G013200, Sevir.8G001600, Sevir.5G095600,
Sevir.3G232200, Sevir.6G189800, Sevir.3G159900, Sevir.7G017000, Sevir.7G190800, Sevir.3G027900, Sevir.9G496400, Sevir.7G123400, Sevir.9G345800, Sevir.9G372400, Sevir.1G313700, Sevir.5G295100, Sevir.9G462500, Sevir.5G408300, Sevir.2G254300, Sevir.5G459600, Sevir.6G229100, Sevir.7G260500, Sevir.4G172000, Sevir.3G339700, Sevir.5G337600, Sevir.4G209800, Sevir.2G204400, Sevir.2G450600, Sevir.8G012700,
Sevir.3G258400, Sevir.3G319900, Sevir.2G119600, Sevir.4G101800, Sevir.1G238600, Sevir.4G013500, Sevir.5G437600, Sevir.8G249800, Sevir.9G111300, Sevir.4G049000, Sevir.9G200100, Sevir.5G192000, Sevir.1G057900, Sevir.9G454900, Sevir.7G125100, Sevir.1G369900, Sevir.2G087900, Sevir.9G121400, Sevir.9G276000, Sevir.1G315200, Sevir.5G448100, Sevir.1G051600, Sevir.4G262600, Sevir.4G212300, Sevir.3G190400,
Sevir.2G098500, Sevir.8G218300, Sevir.2G120400, Sevir.5G157500, Sevir.3G013900, Sevir.3G294100, Sevir.5G275200, Sevir.1G146000, Sevir.7G177100, Sevir.4G094400, Sevir.5G092800, Sevir.9G390900, Sevir.2G350300, Sevir.2G325000, Sevir.2G368900, Sevir.9G038900, Sevir.9G159700, Sevir.3G253200, Sevir.1G038300, Sevir.5G118300, Sevir.9G558900, Sevir.7G018900, Sevir.5G002600, Sevir.3G132700, Sevir.1G051500,
Sevir.5G461600, Sevir.3G415900, Sevir.6G014400, Sevir.4G156800, Sevir.7G218500, Sevir.7G295100, Sevir.6G113100, Sevir.7G031900, Sevir.2G193500, Sevir.2G140700, Sevir.4G013100, Sevir.5G416700, Sevir.9G054700, Sevir.2G245100, Sevir.5G379500, Sevir.6G039900, Sevir.9G144000, Sevir.3G376500, Sevir.6G199000, Sevir.9G446100, Sevir.3G069500, Sevir.9G178900, Sevir.8G090800, Sevir.J005200, Sevir.J000800,
Sevir.2G035500, Sevir.1G075200, Sevir.9G320700, Sevir.2G188400, Sevir.2G315600, Sevir.5G178300, Sevir.2G108300, Sevir.5G048500, Sevir.3G104100, Sevir.7G275100, Sevir.4G274300, Sevir.6G088300, Sevir.7G103100, Sevir.2G163600, Sevir.6G143400, Sevir.5G082000, Sevir.9G353600, Sevir.7G143900, Sevir.2G270600, Sevir.5G405300, Sevir.5G316100, Sevir.5G216000, Sevir.3G181400, Sevir.2G013400, Sevir.5G239800,
Sevir.5G259200, Sevir.5G424600, Sevir.1G048600, Sevir.3G418800, Sevir.9G014800, Sevir.8G139600, Sevir.3G084200, Sevir.7G328300, Sevir.4G266200, Sevir.5G247200, Sevir.6G014000, Sevir.7G181300, Sevir.5G200900, Sevir.2G191300, Sevir.3G154400, Sevir.9G486900, Sevir.4G103100, Sevir.2G303800, Sevir.9G325100, Sevir.7G232100, Sevir.4G268800, Sevir.4G101200, Sevir.2G106400, Sevir.2G370700, Sevir.9G504800,
Sevir.1G001600, Sevir.1G369800, Sevir.1G341400, Sevir.4G269400, Sevir.6G212800, Sevir.2G251600, Sevir.6G060900, Sevir.8G114900, Sevir.9G478500, Sevir.2G007600, Sevir.3G085100, Sevir.5G065600, Sevir.2G343600, Sevir.4G111900, Sevir.3G096000, Sevir.4G106200, Sevir.1G132900, Sevir.2G025700, Sevir.3G337600, Sevir.1G347600, Sevir.5G459700, Sevir.7G256100, Sevir.1G280500, Sevir.4G125700, Sevir.4G238700,
Sevir.3G251000, Sevir.9G072500, Sevir.6G014500, Sevir.3G385300, Sevir.4G109700, Sevir.9G388400, Sevir.4G166300, Sevir.3G180100, Sevir.2G060200, Sevir.9G240000, Sevir.9G575100, Sevir.1G315100, Sevir.9G303600, Sevir.4G071500, Sevir.9G292900, Sevir.6G238900, Sevir.5G360400, Sevir.5G242700, Sevir.7G041100, Sevir.3G051800, Sevir.4G105800, Sevir.9G181400, Sevir.3G240600, Sevir.7G181500, Sevir.5G394400,
Sevir.2G161900, Sevir.5G224000, Sevir.9G451700, Sevir.9G176200, Sevir.2G290900, Sevir.3G082300, Sevir.6G051500, Sevir.6G219500, Sevir.3G242100, Sevir.4G017200, Sevir.8G122900, Sevir.9G295000, Sevir.2G380100, Sevir.4G208900, Sevir.1G308700, Sevir.3G022700, Sevir.3G362800, Sevir.5G075000, Sevir.6G140200, Sevir.7G016200, Sevir.2G448000, Sevir.3G073600, Sevir.4G273500, Sevir.9G011100, Sevir.8G012400,
Sevir.6G048600, Sevir.3G236100, Sevir.4G254700, Sevir.1G065700, Sevir.8G118000, Sevir.J016200, Sevir.2G456900, Sevir.9G176400, Sevir.2G134300, Sevir.9G309800, Sevir.9G269400, Sevir.1G214200, Sevir.2G267100, Sevir.2G137100, Sevir.9G422400, Sevir.5G022700, Sevir.7G220500, Sevir.7G252200, Sevir.5G441000, Sevir.2G287800, Sevir.2G098400, Sevir.8G113000, Sevir.9G522500, Sevir.4G231700, Sevir.8G240500,
Sevir.5G250100, Sevir.5G323600, Sevir.9G131900, Sevir.8G262500, Sevir.1G166100, Sevir.9G214600, Sevir.5G006100, Sevir.2G136800, Sevir.2G242900, Sevir.4G022000, Sevir.5G065900, Sevir.9G361000, Sevir.4G158000, Sevir.7G231600, Sevir.5G051500, Sevir.5G113700, Sevir.3G156600, Sevir.5G356400, Sevir.1G152600, Sevir.1G108600, Sevir.2G000400, Sevir.8G069900, Sevir.2G129100, Sevir.1G088000, Sevir.9G241600,
Sevir.5G244500, Sevir.8G117900, Sevir.2G152200, Sevir.9G231300, Sevir.9G510000, Sevir.8G109900, Sevir.9G431700, Sevir.6G100700, Sevir.9G396200, Sevir.3G349200, Sevir.9G486200, Sevir.9G045300, Sevir.3G036700, Sevir.4G148800, Sevir.9G481600, Sevir.5G431800, Sevir.2G031300, Sevir.5G418500, Sevir.6G150600, Sevir.1G117400, Sevir.9G520400, Sevir.9G210800, Sevir.1G093100, Sevir.5G246700, Sevir.6G090800,
Sevir.8G114500, Sevir.5G036600, Sevir.6G087300, Sevir.5G045500, Sevir.4G285400, Sevir.5G159600, Sevir.5G310400, Sevir.6G110100, Sevir.4G038100, Sevir.4G164800, Sevir.9G468000, Sevir.8G131500, Sevir.4G286800, Sevir.7G255500, Sevir.3G214100, Sevir.9G439600, Sevir.3G048100, Sevir.4G243800, Sevir.3G124600, Sevir.1G308000, Sevir.3G383100, Sevir.9G244300, Sevir.3G366500, Sevir.6G102100, Sevir.5G379400,
Sevir.4G289900, Sevir.9G067500, Sevir.7G025400, Sevir.4G273400, Sevir.6G143800, Sevir.4G072400, Sevir.1G156100, Sevir.8G015600, Sevir.6G196900, Sevir.3G214900, Sevir.1G349200, Sevir.9G207300, Sevir.3G150400, Sevir.4G147000, Sevir.1G370300, Sevir.5G185300, Sevir.6G175000, Sevir.9G479400, Sevir.9G382600, Sevir.5G226800, Sevir.9G552000, Sevir.2G079800, Sevir.5G169000, Sevir.3G326700, Sevir.2G242200,
Sevir.6G154500, Sevir.2G321700, Sevir.5G437700, Sevir.5G083100, Sevir.5G460800, Sevir.9G053600, Sevir.4G145000, Sevir.8G158400, Sevir.5G476200, Sevir.6G010100, Sevir.6G192400, Sevir.7G233700, Sevir.3G148200, Sevir.4G027200, Sevir.5G126400, Sevir.5G407100, Sevir.6G013000, Sevir.8G189900, Sevir.7G036800, Sevir.1G268900, Sevir.9G195300, Sevir.6G233800, Sevir.3G424200, Sevir.1G159400, Sevir.2G268700,
Sevir.5G274900, Sevir.1G277300, Sevir.6G086500, Sevir.4G070300, Sevir.7G008400, Sevir.4G009400, Sevir.7G236100, Sevir.2G450100, Sevir.3G143500, Sevir.5G230000, Sevir.5G191600, Sevir.5G250200, Sevir.5G082500, Sevir.2G109900, Sevir.4G007700, Sevir.9G537200, Sevir.9G032500, Sevir.9G249800, Sevir.8G027800, Sevir.8G247400, Sevir.5G456500, Sevir.1G163500, Sevir.1G069600, Sevir.5G345000, Sevir.9G143300,
Sevir.2G261700, Sevir.3G342000, Sevir.3G057600, Sevir.8G165700, Sevir.2G371000, Sevir.5G011900, Sevir.3G162100, Sevir.1G086000, Sevir.4G053600, Sevir.1G131900, Sevir.2G033200, Sevir.6G192200, Sevir.4G205500, Sevir.9G328700, Sevir.4G032100, Sevir.2G349700, Sevir.5G269000, Sevir.9G037800, Sevir.2G421100, Sevir.7G075800
